A KEGG organism pathway
Organism: Streptococcus agalactiae NEM316 (serotype III) (Prokaryotes > Bacteria > Bacilli > Streptococcus)
The steps and any description are KEGG's general ones. This genome's genes are matched to them by orthology.

## Reaction sequence 1
Step 1: L-Serine => O-Acetyl-L-serine. L-Serine + Acetyl-CoA <=> O-Acetyl-L-serine + CoA (R00586, EC 2.3.1.30). Catalysed by serine O-acetyltransferase: cysE.
Step 2: O-Acetyl-L-serine + Hydrogen sulfide => L-Cysteine. O-Acetyl-L-serine + Hydrogen sulfide <=> L-Cysteine + Acetate (R00897, EC 2.5.1.47). Catalysed by cysteine synthase: cysK.

## Further reactions
- 3'-Phosphoadenylyl sulfate => Adenylyl sulfate. 3'-Phosphoadenylyl sulfate + H2O <=> Adenylyl sulfate + Orthophosphate (R00508, EC 3.1.3.7). Catalysed by bifunctional oligoribonuclease and PAP phosphatase NrnA: gbs0582.

## Compounds on the reference map, across all species
Acetate; Succinate; 3'-Phosphoadenylyl sulfate; Adenosine 3',5'-bisphosphate; Sulfate; L-Serine; Acetaldehyde; Sulfur; Sulfite; L-Cysteine; L-Homocysteine; Adenylyl sulfate; Taurine; L-Homoserine; Hydrogen sulfide; Thiosulfate; Methanethiol; Dimethyl sulfide; O-Acetyl-L-serine; O-Succinyl-L-homoserine; Trithionate; Tetrathionate; 2-(Methylthio)ethanesulfonate; S,S-Dimethyl-beta-propiothetin; 3-(Methylthio)propanoate; Dimethyl sulfone; Dimethyl sulfoxide; Methanesulfonic acid; Alkanesulfonate; S-Sulfanylglutathione; Polysulfide; 3-(Methylthio)propanoyl-CoA; 3-(Methylthio)acryloyl-CoA

The pathway described above: Sulfur metabolism - Streptococcus agalactiae NEM316 (serotype III)
KEGG pathway san00920
Class: Metabolism > Energy metabolism

Sulfur is an essential element for life and the metabolism of organic sulfur compounds plays an important role in the global sulfur cycle. Sulfur occurs in various oxidation states ranging from +6 in sulfate to -2 in sulfide (H2S). Sulfate reduction can occur in both an energy consuming assimilatory pathway and an energy producing dissimilatory pathway. The assimilatory pathway, which is found in a wide range of organisms, produces reduced sulfur compounds for the biosynthesis of S-containing amino acids and does not lead to direct excretion of sulfide. In the dissimilatory pathway, which is restricted to obligatory anaerobic bacterial and archaeal lineages, sulfate (or sulfur) is the terminal electron acceptor of the respiratory chain producing large quantities of inorganic sulfide. Both pathways start from the activation of sulfate by reaction with ATP to form adenylyl sulfate (APS). In the assimilatory pathway APS is converted to 3'-phosphoadenylyl sulfate (PAPS) and then reduced to sulfite, and sulfite is further reduced to sulfide by the assimilatory sulfite reductase. In the dissimilatory pathway APS is directly reduced to sulfite, and sulfite is further reduced to sulfide by the dissimilatory sulfite reductase. The capacity for oxidation of sulfur is quite widespread among bacteria and archaea, comprising phototrophs and chemolithoautotrophs. The SOX (sulfur-oxidation) system is a well-known sulfur oxidation pathway and is found in both photosynthetic and non-photosynthetic sulfur-oxidizing bacteria. Green sulfur bacteria and purple sulfur bacteria carry out anoxygenic photosynthesis with reduced sulfur compounds such as sulfide and elemental sulfur, as well as thiosulfate (in some species with the SOX system), as the electron donor for photoautotrophic growth. In some chemolithoautotrophic sulfur oxidizers (such as Thiobacillus denitrificans), it has been suggested that dissimilatory sulfur reduction enzymes operate in the reverse direction, forming a sulfur oxidation pathway from sulfite to APS and then to sulfate.

## Modules complete in this genome
- Cysteine biosynthesis, serine => cysteine (M00021)
